A KEGG organism pathway
Organism: Legionella clemsonensis (Prokaryotes > Bacteria > other Gammaproteobacteria > Legionella)
Genes are placed on KEGG's reference pathway by orthology. The organism may not use every step.

## Reactions
* trans-3-Chloro-2-propene-1-ol => trans-3-Chloroallyl aldehyde. trans-3-Chloro-2-propene-1-ol + NAD+ <=> trans-3-Chloroallyl aldehyde + NADH + H+ (R05233, EC 1.1.1.1). Catalysed by alcohol dehydrogenase, propanol-preferring: adhT (clem_06095).
* cis-3-Chloro-2-propene-1-ol => cis-3-Chloroallyl aldehyde. cis-3-Chloro-2-propene-1-ol + NAD+ <=> cis-3-Chloroallyl aldehyde + NADH + H+ (R05234, EC 1.1.1.1). Catalysed by alcohol dehydrogenase, propanol-preferring: adhT.

Name of this pathway: Chloroalkane and chloroalkene degradation - Legionella clemsonensis
KEGG pathway lcd00625
Class: Metabolism > Xenobiotics biodegradation and metabolism
